Transport in Alcanivorax pacificus W11 5
Subsystem of EMBL GEMs Alcanivorax pacificus W11 5, a genome-scale metabolic model of Alcanivorax pacificus W11 5. It holds 42 reactions and 41 genes.
The model file names no subsystems; reactions are grouped by the subsystem or pathway that their identifiers have in BiGG, VMH, KEGG or MetaCyc, so a group may be only a fragment of its pathway.

- H+ [extracellular space] + 2-Phosphoglycolate [extracellular space] <-> 2-Phosphoglycolate [cytosol] + H+ [cytosol]. 2 Phosphoglycolate transport inout via proton symport, no gene assigned.
- L-Asparagine [extracellular space] + H+ [extracellular space] <-> L-Asparagine [cytosol] + H+ [cytosol]. L asparagine reversible transport via proton symport, no gene assigned.
- L-Aspartate [extracellular space] + H+ [extracellular space] <-> L-Aspartate [cytosol] + H+ [cytosol]. L aspartate reversible transport via proton symport, encoded by WP_008735899.1.
- Cadmium [cytosol] + H+ [extracellular space] + Potassium [extracellular space] -> H+ [cytosol] + Potassium [cytosol] + Cadmium [extracellular space]. Cadminum transport out via antiport, no gene assigned.
- Citrate [extracellular space] + H+ [extracellular space] + Mn2+ [extracellular space] -> Citrate [cytosol] + H+ [cytosol] + Mn2+ [cytosol]. Citrate transport in via Mn complex, no gene assigned.
- Citrate [extracellular space] + H+ [extracellular space] + Nickel [extracellular space] -> Citrate [cytosol] + H+ [cytosol] + Nickel [cytosol]. Citrate transport in via Ni complex, no gene assigned.
- ATP [cytosol] + Cu2+ [cytosol] + H2O [cytosol] -> ADP [cytosol] + H+ [cytosol] + Phosphate [cytosol] + Cu2+ [extracellular space]. Copper export via ATPase (EC 3.6.3.4), encoded by WP_035203134.1 or WP_041025890.1.
- H+ [extracellular space] + Diacetyl [cytosol] -> H+ [cytosol] + Diacetyl [extracellular space]. Diacetyl transport out via proton antiport, no gene assigned.
- ATP [cytosol] + H2O [cytosol] + Fe2+ [extracellular space] -> ADP [cytosol] + Fe2+ [cytosol] + H+ [cytosol] + Phosphate [cytosol]. Iron (II) transport via ABC system, encoded by WP_008737474.1.
- ATP [cytosol] + H2O [cytosol] + Fe3+ [extracellular space] -> ADP [cytosol] + Fe3+ [cytosol] + H+ [cytosol] + Phosphate [cytosol]. Iron (III) transport via ABC system (EC 3.6.3.30), encoded by WP_008737474.1.
- ATP [cytosol] + H2O [cytosol] + 2 Citrate [extracellular space] + Fe3+ [extracellular space] -> ADP [cytosol] + 2 Citrate [cytosol] + Fe3+ [cytosol] + H+ [cytosol] + Phosphate [cytosol]. Iron  III  dicitrate transport via ABC system, encoded by WP_008737945.1.
- Formate [extracellular space] + H+ [extracellular space] -> Formate [cytosol] + H+ [cytosol]. Formate transport in via proton symport, encoded by WP_008737570.1.
- Phosphoenolpyruvate [cytosol] + D-Fructose [extracellular space] -> D-Fructose 1-phosphate [cytosol] + Pyruvate [cytosol]. D-fructose transport via PEP:Pyr PTS, encoded by WP_008738297.1 or (WP_008736133.1 and WP_008738297.1 and WP_008738299.1).
- 2 Phosphate [cytosol] + D-Glucose 1-phosphate [extracellular space] -> D-Glucose 1-phosphate [cytosol] + 2 Phosphate [extracellular space]. Glucose 1 phosphate transport via phosphate antiport, no gene assigned.
- Phosphoenolpyruvate [cytosol] + D-Glucose [extracellular space] -> D-Glucose 6-phosphate [cytosol] + Pyruvate [cytosol]. D-glucose transport via PEP:Pyr PTS, no gene assigned.
- D-Glucuronate [extracellular space] + H+ [extracellular space] <-> D-Glucuronate [cytosol] + H+ [cytosol]. D-glucuronate transport via proton symport, reversible, no gene assigned.
- L-Glutamate [extracellular space] + H+ [extracellular space] <-> L-Glutamate [cytosol] + H+ [cytosol]. L glutamate transport via proton symport  reversible, encoded by WP_008735899.1.
- Glycine betaine [extracellular space] + H+ [extracellular space] <-> Glycine betaine [cytosol] + H+ [cytosol]. Glycine betaine transport via proton symport, reversible, encoded by WP_008736865.1 or WP_008738406.1.
- H+ [extracellular space] + Hexadecanoate (n-C16:0) [extracellular space] -> H+ [cytosol] + Hexadecanoate (n-C16:0) [cytosol]. Hexadecanoate transport via proton symport, encoded by WP_035205677.1.
- H+ [periplasm] + Hexadecanoate (n-C16:0) [periplasm] -> H+ [cytosol] + Hexadecanoate (n-C16:0) [cytosol]. Hexadecanoate transport via proton symport, encoded by WP_008735095.1 or WP_035205677.1.
- H+ [extracellular space] + 4-Hydroxyphenylacetate [extracellular space] <-> H+ [cytosol] + 4-Hydroxyphenylacetate [cytosol]. Ydroxyphenylacetate transport in via proton symporter, no gene assigned.
- H+ [extracellular space] + Myo-Inositol [extracellular space] <-> H+ [cytosol] + Myo-Inositol [cytosol]. Inositol transport in via proton symport, no gene assigned.
- H+ [extracellular space] + D-Malate [extracellular space] -> H+ [cytosol] + D-Malate [cytosol]. D malate transport in via proton symport, no gene assigned.
- Magnesium [extracellular space] -> Magnesium [cytosol]. Magnesium transport in/out via permease (no H+), encoded by WP_008734577.1 or WP_008735451.1.
- 4 H+ [cytosol] + Sodium [cytosol] + Nicotinamide adenine dinucleotide - reduced [cytosol] + Ubiquinone-8 [cytosol] -> Nicotinamide adenine dinucleotide [cytosol] + Ubiquinol-8 [cytosol] + 3 H+ [periplasm] + Sodium [periplasm]. NADH: quinone oxidoreductas, NQR-type, encoded by WP_008735291.1 and WP_008735294.1 and WP_008735296.1 and WP_008735303.1 and WP_008735305.1 and WP_008735308.1.
- H+ [periplasm] + Ammonium [periplasm] -> H+ [cytosol] + Ammonium [cytosol]. Ammonia ireversible transport (periplasm), encoded by WP_008735904.1.
- Nitrite [cytosol] + Nitrate [extracellular space] -> Nitrate [cytosol] + Nitrite [extracellular space]. Nitrate transport in via nitrite antiport, encoded by WP_008737576.1.
- H+ [extracellular space] + Octadecanoate (n-C18:0) [extracellular space] -> H+ [cytosol] + Octadecanoate (n-C18:0) [cytosol]. Octadecanoate transport via proton symport, encoded by WP_035205677.1.
- H+ [periplasm] + Octadecanoate (n-C18:0) [periplasm] -> H+ [cytosol] + Octadecanoate (n-C18:0) [cytosol]. Octadecanoate transport via proton symport, encoded by WP_008735794.1.
- H+ [periplasm] + Octadecenoate (n-C18:1) [periplasm] -> H+ [cytosol] + Octadecenoate (n-C18:1) [cytosol]. Octadecenoate transport via proton symport, encoded by WP_008735794.1.
- ATP [cytosol] + H2O [cytosol] + Phosphate [extracellular space] -> ADP [cytosol] + H+ [cytosol] + 2 Phosphate [cytosol]. Phosphate transport via ABC system (EC 3.6.3.27), encoded by WP_082027770.1 or (WP_008734692.1 and WP_008734694.1 and WP_008734696.1 and WP_082027770.1).
- ATP [cytosol] + H2O [cytosol] + Putrescine [extracellular space] -> ADP [cytosol] + H+ [cytosol] + Phosphate [cytosol] + Putrescine [cytosol]. Putrescine transport via ABC system (EC 3.6.3.31), encoded by WP_008738185.1 and WP_008738186.1 and WP_008738189.1 and WP_008738190.1.
- Putrescine [cytosol] + Agmatine [periplasm] <-> Agmatine [cytosol] + Putrescine [periplasm]. Agmatine/putrescine antiporter (periplasm), no gene assigned.
- H+ [extracellular space] + Shikimate [extracellular space] <-> H+ [cytosol] + Shikimate [cytosol]. SKMt2, encoded by WP_008733497.1.
- H+ [extracellular space] + Sulfate [extracellular space] -> H+ [cytosol] + Sulfate [cytosol]. Sulfate transport in via proton symport, encoded by WP_008734625.1.
- ATP [cytosol] + H2O [cytosol] + Spermidine [extracellular space] -> ADP [cytosol] + H+ [cytosol] + Phosphate [cytosol] + Spermidine [cytosol]. Spermidine transport via ABC system (EC 3.6.3.31), encoded by WP_008738185.1 and WP_008738186.1 and WP_008738189.1 and WP_008738190.1.
- Sulfur [extracellular space] <-> Sulfur [cytosol]. Sulfur diffusion, spontaneous (no gene).
- ATP [cytosol] + H2O [cytosol] + Sulfate [extracellular space] -> ADP [cytosol] + H+ [cytosol] + Phosphate [cytosol] + Sulfate [cytosol]. Sulfate transport via ABC system (EC 3.6.3.25), encoded by WP_041026031.1 or (WP_008734184.1 and WP_008734186.1 and WP_008734188.1 and WP_008734190.1) or (WP_008734096.1 and WP_008734184.1 and WP_008734186.1 and WP_008734188.1 and WP_008739013.1).
- Succinate [cytosol] + L-tartrate [extracellular space] <-> L-tartrate [cytosol] + Succinate [extracellular space]. Tartrate/succinate antiporter, no gene assigned.
- H+ [extracellular space] + Thymine [extracellular space] <-> H+ [cytosol] + Thymine [cytosol]. Thymine transport inout via proton symport, no gene assigned.
- ATP [cytosol] + H2O [cytosol] + Thiosulfate [extracellular space] -> ADP [cytosol] + H+ [cytosol] + Phosphate [cytosol] + Thiosulfate [cytosol]. Thiosulfate transport via ABC system (EC 3.6.3.25), encoded by WP_041026031.1 or (WP_008734096.1 and WP_008734184.1 and WP_008734186.1 and WP_008734188.1) or (WP_008734184.1 and WP_008734186.1 and WP_008734188.1 and WP_008734190.1).
- H+ [extracellular space] + Tetradecanoate (n-C14:0) [extracellular space] -> H+ [cytosol] + Tetradecanoate (n-C14:0) [cytosol]. Tetradecanoate transport via proton symport, encoded by WP_035205677.1.